A KEGG organism pathway
Organism: Flagellimonas marinaquae (Prokaryotes > Bacteria > Bacteroidota > Flagellimonas)
The steps and any description are KEGG's general ones. This genome's genes are matched to them by orthology.

Reaction sequence 1:
(1) L-Valine <=> 3-Methyl-2-oxobutanoic acid. L-Valine + 2-Oxoglutarate <=> 3-Methyl-2-oxobutanoic acid + L-Glutamate (R01214, EC 2.6.1.42). Catalysed by branched-chain amino acid aminotransferase: LDL77_03770, LDL77_17300.
(2) 3-Methyl-2-oxobutanoic acid => 2-Dehydropantoate. 5,10-Methylenetetrahydrofolate + 3-Methyl-2-oxobutanoic acid + H2O <=> Tetrahydrofolate + 2-Dehydropantoate (R01226, EC 2.1.2.11). Catalysed by 3-methyl-2-oxobutanoate hydroxymethyltransferase: panB (LDL77_19485).
(3) 2-Dehydropantoate <=> (R)-Pantoate. (R)-Pantoate + NADP+ <=> 2-Dehydropantoate + NADPH + H+ (R02472, EC 1.1.1.169). Catalysed by 2-dehydropantoate 2-reductase: LDL77_05535.
(4) New starting compound: L-Aspartate => beta-Alanine. L-Aspartate <=> beta-Alanine + CO2 (R00489, EC 4.1.1.11). Catalysed by aspartate 1-decarboxylase: LDL77_07375.
(5) (R)-Pantoate + beta-Alanine => Pantothenate. ATP + (R)-Pantoate + beta-Alanine <=> AMP + Diphosphate + Pantothenate (R02473, EC 6.3.2.1). Catalysed by pantoate--beta-alanine ligase: panC (LDL77_07370).

Reaction sequence 2:
(1) Pantothenate => D-4'-Phosphopantothenate. ATP + Pantothenate <=> ADP + D-4'-Phosphopantothenate (R03018, EC 2.7.1.33). Catalysed by type III pantothenate kinase: LDL77_06360.
(2) D-4'-Phosphopantothenate => (R)-4'-Phosphopantothenoyl-L-cysteine. CTP + D-4'-Phosphopantothenate + L-Cysteine <=> CMP + Diphosphate + (R)-4'-Phosphopantothenoyl-L-cysteine (R04231, EC 6.3.2.5). Catalysed by phosphopantothenoylcysteine decarboxylase / phosphopantothenate---cysteine ligase: coaBC (LDL77_19735).
(3) (R)-4'-Phosphopantothenoyl-L-cysteine => Pantetheine 4'-phosphate. (R)-4'-Phosphopantothenoyl-L-cysteine <=> Pantetheine 4'-phosphate + CO2 (R03269, EC 4.1.1.36). Catalysed by phosphopantothenoylcysteine decarboxylase / phosphopantothenate---cysteine ligase: coaBC.
(4) Pantetheine 4'-phosphate <=> Dephospho-CoA. ATP + Pantetheine 4'-phosphate <=> Diphosphate + Dephospho-CoA (R03035, EC 2.7.7.3). Catalysed by pantetheine-phosphate adenylyltransferase: coaD (LDL77_13240).
(5) Dephospho-CoA => CoA. ATP + Dephospho-CoA <=> ADP + CoA (R00130, EC 2.7.1.24). Catalysed by dephospho-CoA kinase: coaE (LDL77_19705).

Further reactions:
3-Aminopropanal => beta-Alanine. 3-Aminopropanal + NAD+ + H2O <=> beta-Alanine + NADH + H+ (R00904, EC 1.2.1.3). Catalysed by aldehyde dehydrogenase (NAD+): LDL77_18365.
CoA + Apo-[acyl-carrier protein] => Acyl-carrier protein + Adenosine 3',5'-bisphosphate. CoA + Apo-[acyl-carrier protein] <=> Adenosine 3',5'-bisphosphate + Acyl-carrier protein (R01625, EC 2.7.8.-). Catalysed by 4'-phosphopantetheinyl transferase: LDL77_15045, LDL77_07195.
Acyl-carrier protein => Pantetheine 4'-phosphate + Apo-[acyl-carrier protein]. Acyl-carrier protein + H2O <=> Pantetheine 4'-phosphate + Apo-[acyl-carrier protein] (R01623, EC 3.1.4.14). Catalysed by acyl carrier protein phosphodiesterase: LDL77_18665.
Pyruvate => (S)-2-Acetolactate. (S)-2-Acetolactate + CO2 <=> 2 Pyruvate (R00226, EC 2.2.1.6). Catalysed by acetolactate synthase I/II/III large subunit: ilvB (LDL77_18855); acetolactate synthase I/III small subunit: ilvN (LDL77_18845).
(S)-2-Acetolactate => (R)-2,3-Dihydroxy-3-methylbutanoate. (R)-2,3-Dihydroxy-3-methylbutanoate + NADP+ <=> (S)-2-Acetolactate + NADPH + H+ (R04439, EC 1.1.1.86). Catalysed by ketol-acid reductoisomerase: ilvC (LDL77_18840).
(R)-2,3-Dihydroxy-3-methylbutanoate => 3-Methyl-2-oxobutanoic acid. (R)-2,3-Dihydroxy-3-methylbutanoate <=> 3-Methyl-2-oxobutanoic acid + H2O (R04441, EC 4.2.1.9). Catalysed by dihydroxy-acid dehydratase: ilvD (LDL77_18860).
3-Ureidopropionate => beta-Alanine. 3-Ureidopropionate + H2O <=> beta-Alanine + CO2 + Ammonia (R00905, EC 3.5.1.6). Catalysed by beta-ureidopropionase / N-carbamoyl-L-amino-acid hydrolase: LDL77_07890.
Pantetheine => Pantetheine 4'-phosphate. ATP + Pantetheine <=> ADP + Pantetheine 4'-phosphate (R02971, EC 2.7.1.33). Catalysed by type III pantothenate kinase: LDL77_06360.
N-((R)-Pantothenoyl)-L-cysteine => (R)-4'-Phosphopantothenoyl-L-cysteine. ATP + N-((R)-Pantothenoyl)-L-cysteine <=> ADP + (R)-4'-Phosphopantothenoyl-L-cysteine (R04391, EC 2.7.1.33). Catalysed by type III pantothenate kinase: LDL77_06360.

The pathway described above: Pantothenate and CoA biosynthesis - Flagellimonas marinaquae
KEGG pathway maqi00770
Class: Metabolism > Metabolism of cofactors and vitamins

Modules complete in this genome:
Valine/isoleucine biosynthesis, pyruvate => valine / 2-oxobutanoate => isoleucine (M00019)
Pantothenate biosynthesis, valine/L-aspartate => pantothenate (M00119)
Coenzyme A biosynthesis, pantothenate => CoA (M00120)
